Organism: Saccharum spontaneum
Source: MapMan bin assignment (PLAZA 5.0)

Component NdhL (4):
Sspon.02G0014850-3C, Sspon.02G0014850-4D, Sspon.02G0014850-2B, Sspon.02G0014850-1A

Component NdhM (4):
Sspon.05G0024280-3D, Sspon.05G0006250-3C, Sspon.05G0006250-1A, Sspon.05G0006250-2B

Component NdhN (3):
Sspon.03G0039500-1C, Sspon.03G0039500-1P, Sspon.03G0039500-2D

Component NdhO (3):
Sspon.03G0026050-2C, Sspon.03G0026050-3D, Sspon.03G0026050-1B

MapMan bin: Photosynthesis > photophosphorylation > chlororespiration > NADH dehydrogenase-like (NDH) complex > subcomplex A
Identifier: 1.1.8.1.2
Parent bin: Photosynthesis > photophosphorylation > chlororespiration > NADH dehydrogenase-like (NDH) complex
Child terms with annotated genes: Photosynthesis > photophosphorylation > chlororespiration > NADH dehydrogenase-like (NDH) complex > subcomplex A > component NdhL (4); Photosynthesis > photophosphorylation > chlororespiration > NADH dehydrogenase-like (NDH) complex > subcomplex A > component NdhM (4); Photosynthesis > photophosphorylation > chlororespiration > NADH dehydrogenase-like (NDH) complex > subcomplex A > component NdhN (3); Photosynthesis > photophosphorylation > chlororespiration > NADH dehydrogenase-like (NDH) complex > subcomplex A > component NdhO (3)
